Tricarboxylic acid cycle in Faecalibacterium duncaniae

Class: Carbohydrate metabolism. Proteins placed by automatic annotation (unreviewed entries).

Sub-pathway: isocitrate from oxaloacetate
Step 1 of 2: citrate synthase (unknown stereospecificity) (EC 2.3.3.16); citrate (Si)-synthase (EC 2.3.3.1). Genes: FAEPRAA2165_00998 (C7H3Y5)
  oxaloacetate + acetyl-CoA + H2O = citrate + CoA + H(+) [RHEA:16845]
